One subsystem of EMBL GEMs Cardinium endosymbiont cBtQ1 of Bemisia tabaci, a genome-scale metabolic model of Cardinium endosymbiont cBtQ1 of Bemisia tabaci: 3 reactions.
The model file names no subsystems; reactions are grouped by the subsystem or pathway that their identifiers have in BiGG, VMH, KEGG or MetaCyc, so a group may be only a fragment of its pathway.

- ATP + R Mevalonate => ADP + H+ + R 5 Phosphomevalonate in the cytosol. Mevalonate kinase  atp (EC 2.7.1.36), no gene assigned.
- ATP + R 5 Phosphomevalonate => ADP + R 5 Diphosphomevalonate in the cytosol. Phosphomevalonate kinase (EC 2.7.4.2), no gene assigned.
- ATP + R 5 Diphosphomevalonate => ADP + CO2 + Isopentenyl diphosphate + Phosphate in the cytosol. Diphosphomevalonate decarboxylase (EC 4.1.1.33), no gene assigned.

Subsystem: Sterol Biosynthesis